Mismatch repair - Balearica regulorum gibbericeps (East African grey crowned-crane)
KEGG pathway breg03430
Organism: Balearica regulorum gibbericeps (East African grey crowned-crane) (Eukaryotes > Animals > Birds > other Neoaves)
Projected from a reference pathway through KEGG orthologs, so not all of it need apply to this organism.
Only part of this genome's gene assignments is listed here.
Class: Genetic Information Processing > Replication and repair

Genes
* SSBP1 (104631132): single-stranded DNA-binding protein, mitochondrial [K03111]
* PCNA (104631166): proliferating cell nuclear antigen [K04802]
* RPA1 (104635575): replication factor A1 [K07466]
* MLH1 (104629413): DNA mismatch repair protein MLH1 [K08734]
* MSH2 (104634560): DNA mismatch repair protein MSH2 [K08735]
* MSH6 (104640680): DNA mismatch repair protein MSH6 [K08737]
* MLH3 (104630686): DNA mismatch repair protein MLH3 [K08739]
* RPA2 (104637127): replication factor A2 [K10739]
* RPA3 (104636000): replication factor A3 [K10740]
* EXO1 (104638470): exonuclease 1 [K10746; EC 3.1.-.-]
* RFC1 (104635560): replication factor C subunit 1 [K10754]
* RFC4 (104629965): replication factor C subunit 2/4 [K10755]
* RFC2 (104634301): replication factor C subunit 2/4 [K10755]
* RFC3 (104632032): replication factor C subunit 3/5 [K10756]
* PMS2 (104629791): DNA mismatch repair protein PMS2 [K10858]
